Organism: Fannyhessea vaginae DSM 15829. Proteins placed by automatic annotation (unreviewed entries).

Member: glucose-1-phosphate adenylyltransferase (EC 2.7.7.27). Genes: glgC (HMPREF0091_10094, F1T5K2)
  alpha-D-glucose 1-phosphate + ATP + H(+) = ADP-alpha-D-glucose + diphosphate [RHEA:12120]
Member: starch synthase (EC 2.4.1.21). Genes: glgA (HMPREF0091_10092, F1T5K0)
  [(1->4)-alpha-D-glucosyl](n) + ADP-alpha-D-glucose = [(1->4)-alpha-D-glucosyl](n+1) + ADP + H(+) [RHEA:18189]
Other members. Genes: glgB (HMPREF0091_10096, F1T5L5)

Pathway: glycogen biosynthesis (glycan biosynthesis) in Fannyhessea vaginae DSM 15829.
